Porphyrin and chlorophyll metabolism in unclassified Ruminococcaceae (metagenomic species pangenome msp_0678)
Subsystem of Gut microbiome atlas model msp_0678, a genome-scale metabolic model of unclassified Ruminococcaceae (metagenomic species pangenome msp_0678). It holds 44 reactions.
The model file names no subsystems; reactions are grouped by the subsystem or pathway that their identifiers have in BiGG, VMH, KEGG or MetaCyc, so a group may be only a fragment of its pathway.

- 2 5-Aminolevulinate → 2 H2O + H+ + Porphobilinogen in the cytosol. 5-Aminolevulinate hydro-lyase(adding 5-aminolevulinate and (EC 4.2.1.24), no gene assigned.
- H2O + 4 Porphobilinogen → 4 NH3 + Hydroxymethylbilane in the cytosol. Porphobilinogen ammonia-lyase (polymerizing) (EC 2.5.1.61, 4.3.1.8), no gene assigned.
- Hydroxymethylbilane ⇌ H2O + UroporphyrinogenIII in the cytosol. Hydroxymethylbilane hydro-lyase(cyclizing) (EC 4.2.1.75), no gene assigned.
- 2 S-Adenosyl-L-methionine + UroporphyrinogenIII ⇌ 2 S-Adenosyl-homocysteine + 2 H+ + Precorrin 2 in the cytosol. S-Adenosyl-L-methionine:uroporphyrin-III C-methyltransferase (EC 2.1.1.107), no gene assigned.
- S-Adenosyl-L-methionine + H+ + Precorrin 2 ⇌ S-Adenosyl-homocysteine + Precorrin 3A in the cytosol. S-Adenosyl-L-methionine:precorrin-4 C20-methyltransferase (EC 2.1.1.130), no gene assigned.
- 2 S-Adenosyl-L-methionine + Precorrin 6B ⇌ CO2 + 2 S-Adenosyl-homocysteine + 2 H+ + Precorrin 8 in the cytosol. S-Adenosyl-L-methionine:1-precorrin-6Y C5,15-methyltransferase (EC 2.1.1.132), no gene assigned.
- S-Adenosyl-L-methionine + Precorrin 3B ⇌ S-Adenosyl-homocysteine + 2 H+ + Precorrin 4 in the cytosol. S-Adenosyl-L-methionine:precorrin-3B C17-methyltransferase (EC 2.1.1.131), no gene assigned.
- S-Adenosyl-L-methionine + Precorrin 4 ⇌ S-Adenosyl-homocysteine + H+ + Precorrin 5 in the cytosol. S-adenosyl-L-methionine:precorrin-4 C11 methyltransferase (EC 2.1.1.133), no gene assigned.
- S-Adenosyl-L-methionine + Cobalt-precorrin 3 ⇌ S-Adenosyl-homocysteine + H+ + Cobalt-precorrin 4 in the cytosol. precorrin-3B C17-methyltransferase (EC 2.1.1.131), no gene assigned.
- S-Adenosyl-L-methionine + Cobalt-precorrin 4 ⇌ S-Adenosyl-homocysteine + Cobalt-precorrin 5 in the cytosol. cobalt-precorrin-4 methyltransferase (EC 2.1.1.133), no gene assigned.
- S-Adenosyl-homocysteine + H+ + Cobalt-precorrin 6 → S-Adenosyl-L-methionine + Cobalt-precorrin 5B in the cytosol. rxn07587 (EC 2.1.1.195), no gene assigned.
- 2 S-Adenosyl-L-methionine + CoproporphyrinogenIII ⇌ 2 CO2 + 2 L-Methionine + ProtoporphyrinogenIX + 2 5'-Deoxyadenosine in the cytosol. coproporphyrinogen-III:S-adenosyl-L-methionine (EC 1.3.99.22), no gene assigned.
- S-Adenosyl-L-methionine + Cobalt-precorrin 2 ⇌ S-Adenosyl-homocysteine + Cobalt-factor III in the cytosol. S-adenosyl-L-methionine:cobalt-factor-II C20-methyltransferase (EC 2.1.1.151), no gene assigned.
- H+ + Acetaldehyde + Cobalt-precorrin 5B → H2O + Cobalt-precorrin 5 in the cytosol. rxn07586 (EC 3.7.1.12), no gene assigned.
- H+ + Precorrin 8 ⇌ Hydrogenobyrinate in the cytosol. Precorrin 8X 11,12-methylmutase (EC 5.4.1.2), no gene assigned.
- 2 H2O + 2 ATP + 2 L-Glutamine + Hydrogenobyrinate ⇌ 2 ADP + 2 Phosphate + 2 L-Glutamate + 2 H+ + Hydrogenobyrinate diamide in the cytosol. rxn06887 (EC 6.3.5.9), no gene assigned.
- 4 H2O + 4 ATP + 4 L-Glutamine + Adenosyl cobyrinate diamide ⇌ 4 ADP + 4 Phosphate + 4 L-Glutamate + 4 H+ + Adenosylcobyric acid in the cytosol. adenosylcobyric acid synthase (glutamine-hydrolysing) (EC 6.3.5.10), no gene assigned.
- ATP + L-Glutamate + H+ + tRNA-Glu → PPi + AMP + L-Glutamyl-tRNA-Glu in the cytosol. L-Glutamate:tRNA(Glu) ligase (AMP-forming) (EC 6.1.1.17, 6.1.1.24), no gene assigned.
- NADPH + H+ + L-Glutamyl-tRNA-Glu ⇌ NADP + L-Glutamate1-semialdehyde + tRNA-Glu in the cytosol. L-glutamate-semialdehyde: NADP+ (EC 1.2.1.70), no gene assigned.
- 5-Aminolevulinate ⇌ L-Glutamate1-semialdehyde in the cytosol. (S)-4-Amino-5-oxopentanoate 4,5-aminomutase (EC 5.4.3.8), no gene assigned.
- 2 H2O + 2 ATP + 2 L-Glutamine + Cobyrinate ⇌ 2 ADP + 2 Phosphate + 2 L-Glutamate + 2 H+ + Cob(II)yrinate diamide in the cytosol. rxn06979 (EC 6.3.1.-), no gene assigned.
- H2O + ATP + Co2+ + Hydrogenobyrinate diamide ⇌ ADP + Phosphate + 2 H+ + Cob(II)yrinate diamide in the cytosol. cobaltochelatase (EC 6.6.1.2), no gene assigned.
- ATP + (R)-1-Aminopropan-2-yl phosphate + Adenosylcobyric acid ⇌ ADP + Phosphate + 2 H+ + Adenosyl cobinamide phosphate in the cytosol. adenosylcobyric acid:(R)-1-aminopropan-2-yl phosphate ligase (EC 6.3.1.10), no gene assigned.
- ADP + H+ + Adenosyl cobinamide phosphate → ATP + Adenosyl cobinamide in the cytosol. Adenosyl cobinamide kinase (EC 2.7.1.156), no gene assigned.
- Triphosphate + Adenosyl cobinamide → ATP + Cobinamide in the cytosol. ATP:cobinamide Cobeta-adenosyltransferase (EC 2.5.1.17), no gene assigned.
- ADP + Phosphate + H+ + Adenosyl cobinamide → ATP + 1-Aminopropan-2-ol + Adenosylcobyric acid in the cytosol. adenosylcobyric acid:(R)-1-aminopropan-2-ol ligase (ADP-forming) (EC 6.3.1.10), no gene assigned.
- GTP + H+ + Adenosyl cobinamide phosphate ⇌ PPi + Adenosylcobinamide-GDP in the cytosol. Adenosyl cobinamide phosphate guanyltransferase (EC 2.7.7.62), no gene assigned.
- alpha-Ribazole + Adenosylcobinamide-GDP ⇌ GMP + Calomide in the cytosol. Adenosylcobalamin 5'-phosphate synthase (EC 2.7.8.26), no gene assigned.
- ATP + Cbl ⇌ Calomide + Triphosphate in the cytosol. cob(I)alamin adenosyltransferase (EC 2.5.1.17), no gene assigned.
- Triphosphate + Adenosyl cobyrinate diamide → ATP + Cob(I)yrinate diamide in the cytosol. ATP:cob(I)yrinic acid-a,c-diamide Cobeta-adenosyltransferase (EC 2.5.1.17), no gene assigned.
- GDP + H+ + Adenosyl cobinamide phosphate → GTP + Adenosyl cobinamide in the cytosol. rxn04413 (EC 2.7.1.156), no gene assigned.
- 4 H+ + UroporphyrinogenIII ⇌ 4 CO2 + CoproporphyrinogenIII in the cytosol. Uroporphyrinogen-III carboxy-lyase (EC 4.1.1.37), no gene assigned.
- 2 H+ + Siroheme → Sirohydrochlorin + Fe2+ in the cytosol. S-Adenosyl-L-methionine:uroporphyrin-III C-methyltransferase (EC 4.99.1.4), no gene assigned.
- NADH + H+ + Sirohydrochlorin → NAD + Precorrin 2 in the cytosol. S-Adenosyl-L-methionine:uroporphyrin-III C-methyltransferase (EC 1.3.1.76, 2.1.1.107), no gene assigned.
- Protoporphyrin + Fe2+ → Heme + 2 H+ in the cytosol. Protoporphyrin ferro-lyase (EC 4.99.1.1), no gene assigned.
- H2O + ATP + Mg + Protoporphyrin ⇌ ADP + Phosphate + 3 H+ + Mg-protoporphyrin IX in the cytosol. Mg-protoporphyrin IX magnesium-lyase (EC 6.6.1.1), no gene assigned.
- Nicotinate ribonucleotide + Dimethylbenzimidazole ⇌ H+ + Niacin + alpha-Ribazole 5'-phosphate in the cytosol. Nicotinate-nucleotide:dimethylbenzimidazole (EC 2.4.2.21), no gene assigned.
- H2O + alpha-Ribazole 5'-phosphate → Phosphate + H+ + alpha-Ribazole in the cytosol. alpha-ribazole 5-phosphate phosphatase (EC 3.1.3.73), no gene assigned.
- 4 H+ + UroporphyrinogenI ⇌ 4 CO2 + CoproporphyrinogenI in the cytosol. Uroporphyrinogen I carboxy-lyase (EC 4.1.1.37), no gene assigned.
- NADP + Precorrin 6B ⇌ NADPH + H+ + Precorrin 6A in the cytosol. precorrin-6Y:NADP+ oxidoreductase (EC 1.3.1.54), no gene assigned.
- Cobalt-precorrin 2 → 2 H+ + Co2+ + Sirohydrochlorin in the cytosol. sirohydrochlorin cobalt-lyase (EC 4.99.1.3), no gene assigned.
- NADPH + H+ + Cobalt-precorrin 6 ⇌ NADP + Cobalt-precorrin 6B in the cytosol. precorrin-6A reductase (EC 1.3.1.54), no gene assigned.
- Cobalt-precorrin 8 ⇌ Cobyrinate in the cytosol. precorrin-8X methylmutase (EC 5.4.1.2), no gene assigned.
- H+ + L-Threonine phosphate → CO2 + (R)-1-Aminopropan-2-yl phosphate in the cytosol. L-threonine-O-3-phosphate carboxy-lyase (EC 4.1.1.81), no gene assigned.